EMBL GEMs Roseomonas rosea DSM 14916: 4 hydroxyphenylacetate catabolism
Organism: Roseomonas rosea DSM 14916
8 reactions and 5 genes.
The model file names no subsystems; reactions are grouped by the subsystem or pathway that their identifiers have in BiGG, VMH, KEGG or MetaCyc, so a group may be only a fragment of its pathway.

1. 4 hydroxyphenylacetate 3 monooxygenase FADH2 (4HOXPACMOF), EC 1.14.14.9
   FADH2 + O2 + 4-Hydroxyphenylacetate -> FAD + H2O + 3-4-Dihydroxyphenylacetate  (cytosol)
   Genes: WP_073133172.1

2. 3 4 dihydroxyphenylacetate 2 3 dioxygenase (DHPDO), EC 1.13.11.15
   O2 + 3-4-Dihydroxyphenylacetate -> H+ + 2-Hydroxy-5-carboxymethylmuconate-Semialdehyde  (cytosol)
   Genes: WP_073135738.1

3. 4 carboxy 2 hydroxymuconate 6 semialdehyde dehydrogenase (CMCMSAD), EC 1.2.1.60
   H2O + NAD+ + 2-Hydroxy-5-carboxymethylmuconate-Semialdehyde -> 2 H+ + NADH + 5-Carboxymethyl-2-hydroxymuconate  (cytosol)

4. 5 carboxymethyl 2 hydroxymuconate delta isomerase (CMHMI), EC 5.3.3.10
   5-Carboxymethyl-2-hydroxymuconate -> 5-Carboxy-2-oxohept-3-enedioate  (cytosol)

5. 5 carboxy 2 oxohept 3 enedioate decarboxylation (OPTCCL)
   H+ + 5-Carboxy-2-oxohept-3-enedioate -> CO2 + 2-Hydroxyhepta-2-4-dienedioate  (cytosol)
   Genes: WP_073137617.1

6. 2hh24dd hydratase (2HH24DDH)
   H2O + 2-Hydroxyhepta-2-4-dienedioate -> 4-Hydroxy-2-ketopimelate  (cytosol)

7. 4h2kpi Lyase (4H2KPILY), EC 4.1.2.52
   4-Hydroxy-2-ketopimelate -> Pyruvate + Succinic semialdehyde  (cytosol)
   Genes: WP_073136818.1

8. 4 hydroxyphenylacetate 3 monooxygenase nadh (HPA3MO), EC 1.14.14.9
   H+ + NADH + O2 + 4-Hydroxyphenylacetate -> H2O + NAD+ + 3-4-Dihydroxyphenylacetate  (cytosol)
   Genes: WP_073133172.1 or (WP_073133172.1 and WP_086062492.1)

Genes: WP_073136818.1, WP_073133172.1, WP_073135738.1, WP_086062492.1, WP_073137617.1